D-Amino acid metabolism - Arcobacter cloacae
KEGG pathway aclo00470
Organism: Arcobacter cloacae (Prokaryotes > Bacteria > Campylobacterota > Arcobacter)
Projected from a reference pathway through KEGG orthologs, so not all of it need apply to this organism.
Class: Metabolism > Metabolism of other amino acids

[Reactions]
* L-Alanine <=> D-Alanine (R00401, EC 5.1.1.1). Catalysed by alanine racemase: alr (ACLO_1878).
* D-Alanine => D-Alanyl-D-alanine. ATP + 2 D-Alanine <=> ADP + Orthophosphate + D-Alanyl-D-alanine (R01150, EC 6.3.2.4). Catalysed by D-alanine-D-alanine ligase: ddlA (ACLO_0860).
* D-Glutamine => D-Glutamate. D-Glutamine + H2O <=> D-Glutamate + Ammonia (R01579, EC 3.5.1.2). Catalysed by glutaminase: glsA (ACLO_2656); phosphoribosylformylglycinamidine synthase subunit PurQ / glutaminase: purQ (ACLO_2432).
* D-Glutamate => UDP-N-acetylmuramoyl-L-alanyl-D-glutamate. ATP + UDP-N-acetylmuramoyl-L-alanine + D-Glutamate <=> ADP + Orthophosphate + UDP-N-acetylmuramoyl-L-alanyl-D-glutamate (R02783, EC 6.3.2.9). Catalysed by UDP-N-acetylmuramoylalanine--D-glutamate ligase: murD (ACLO_2294).
* L-Glutamate <=> D-Glutamate (R00260, EC 5.1.1.3). Catalysed by glutamate racemase: murI (ACLO_0403).
* D-Phenylalanine => Phenylpyruvate. D-Phenylalanine + H2O + Quinone <=> Phenylpyruvate + Ammonia + Hydroquinone (R01374, EC 1.4.5.1). Catalysed by D-amino-acid dehydrogenase: ACLO_0865.
* LL-2,6-Diaminoheptanedioate <=> meso-2,6-Diaminoheptanedioate (R02735, EC 5.1.1.7). Catalysed by diaminopimelate epimerase: dapF (ACLO_0105).
* meso-2,6-Diaminoheptanedioate => L-Lysine. meso-2,6-Diaminoheptanedioate <=> L-Lysine + CO2 (R00451, EC 4.1.1.20). Catalysed by diaminopimelate decarboxylase: lysA (ACLO_2420).
